Organism: Pteropus vampyrus. Proteins placed by automatic annotation (unreviewed entries).

Member: cholesterol 7alpha-monooxygenase (EC 1.14.14.23). Genes: LOC105291411 (A0A6P3QBJ7)
  cholesterol + reduced [NADPH--hemoprotein reductase] + O2 = 7alpha-hydroxycholesterol + oxidized [NADPH--hemoprotein reductase] + H2O + H(+) [RHEA:21812]

Pathway: bile acid biosynthesis (lipid metabolism) in Pteropus vampyrus.
